A KEGG organism pathway
Organism: Arsenophonus sp. aPb (Prokaryotes > Bacteria > Enterobacteria > Arsenophonus)
Genes are placed on KEGG's reference pathway by orthology. The organism may not use every step.
Only part of this genome's gene assignments is listed here.

Reactions:
- 3-[(3aS,4S,5R,7aS)-5-Hydroxy-7a-methyl-1-oxooctahydro-1H-inden-4-yl]-3-oxopropanoyl-CoA => Acetyl-CoA + (3aS,4S,5R,7aS)-5-Hydroxy-7a-methyl-1-oxooctahydro-1H-indene-4-carboxyl-CoA. 3-[(3aS,4S,5R,7aS)-5-Hydroxy-7a-methyl-1-oxooctahydro-1H-inden-4-yl]-3-oxopropanoyl-CoA + CoA <=> (3aS,4S,5R,7aS)-5-Hydroxy-7a-methyl-1-oxooctahydro-1H-indene-4-carboxyl-CoA + Acetyl-CoA (R13479, EC 2.3.1.16). Catalysed by acetyl-CoA acyltransferase: fadI (QE177_09505), fadA (QE177_11800).
- 9-Carboxy-6-methyl-3,7-dioxononanoyl-CoA => Acetyl-CoA + 7-Carboxy-4-methyl-5-oxoheptanoyl-CoA. 9-Carboxy-6-methyl-3,7-dioxononanoyl-CoA + CoA <=> 7-Carboxy-4-methyl-5-oxoheptanoyl-CoA + Acetyl-CoA (R13483, EC 2.3.1.16). Catalysed by acetyl-CoA acyltransferase: fadI, fadA.
- 3,24-Dioxocholest-4-en-26-oyl-CoA => Propanoyl-CoA + 3-Oxochol-4-en-24-oyl-CoA. 3,24-Dioxocholest-4-en-26-oyl-CoA + CoA <=> 3-Oxochol-4-en-24-oyl-CoA + Propanoyl-CoA (R13467, EC 2.3.1.16). Catalysed by acetyl-CoA acyltransferase: fadI, fadA.
- 3,22-Dioxochol-4-en-24-oyl-CoA => Acetyl-CoA + 3-Oxopregnene-20-carboxyl-CoA. 3,22-Dioxochol-4-en-24-oyl-CoA + CoA <=> 3-Oxopregnene-20-carboxyl-CoA + Acetyl-CoA (R13471, EC 2.3.1.16). Catalysed by acetyl-CoA acyltransferase: fadI, fadA.

Name of this pathway: Steroid degradation - Arsenophonus sp. aPb
KEGG pathway arse00984
Class: Metabolism > Xenobiotics biodegradation and metabolism
